MapMan bin: Protein modification > targeting peptide maturation > plastid > plastidial inner envelope protease (AraSP)
Species: Chenopodium quinoa
Database: MapMan bin assignment (MapMan store resource 546)
Identifier: 18.11.3.2
Parent bin: Protein modification > targeting peptide maturation > plastid

Genes assigned to this bin (3):
- aur62019179-ra
- aur62000009-ra
- aur62019178-ra
